Path2Models BMID000000140753: Glycosphingolipid biosynthesis - globo series
Organism: Aspergillus flavus (strain ATCC 200026 / FGSC A1120 / NRRL 3357 / JCM 12722 / SRRC 167)
2 reactions and 5 genes.
The model assigns no subsystems; reactions are grouped by the KEGG pathway of their KEGG reaction, so a group may be only a fragment of its pathway. Arrows are two-way because the pipeline did not curate directions.

1. Trihexosylceramide N-acetylhexosaminohydrolase, EC 3.2.1.52
   H2O + N-acetyl-beta-D-galactosaminyl-(1->3)-alpha-D-galactosyl-(1->4)-beta-D-galactosyl-(1->4)-beta-D-glucosyl-(1<->1)-ceramide <-> N-acetyl-D-galactosamine + alpha-D-galactosyl-(1->4)-beta-D-galactosyl-(1->4)-D-glucosyl-(1<->1)-ceramide  (intracellular)
   Genes: AFLA_057680 or AFLA_078900

2. Trihexosylceramide galactohydrolase, EC 3.2.1.22, 3.2.1.47
   lactosyl-N-acylsphingosine + D-galactopyranose <-> H2O + alpha-D-galactosyl-(1->4)-beta-D-galactosyl-(1->4)-D-glucosyl-(1<->1)-ceramide  (intracellular)
   Genes: AFLA_025300 or AFLA_074520 or AFLA_121730